Pathway: beta-Alanine metabolism - Gallibacterium anatis
KEGG pathway gan00410
Organism: Gallibacterium anatis (Prokaryotes > Bacteria > other Gammaproteobacteria > Gallibacterium)
Derived from the reference map by orthology, which does not show that the pathway is active here.
Class: Metabolism > Metabolism of other amino acids

Reactions
  Propenoyl-CoA <=> 3-Hydroxypropionyl-CoA. 3-Hydroxypropionyl-CoA <=> Propenoyl-CoA + H2O (R03045, EC 4.2.1.17). Catalysed by 3-hydroxyacyl-CoA dehydrogenase / enoyl-CoA hydratase / 3-hydroxybutyryl-CoA epimerase: UMN179_01473.
  3-Oxopropanoate => Acetyl-CoA. 3-Oxopropanoate + CoA + NAD+ <=> Acetyl-CoA + CO2 + NADH + H+ (R00705, EC 1.2.1.18, 1.2.1.27). Catalysed by malonate-semialdehyde dehydrogenase (acetylating) / methylmalonate-semialdehyde dehydrogenase: UMN179_01458.
  3-Oxopropanoate => Acetyl-CoA. 3-Oxopropanoate + CoA + NADP+ <=> Acetyl-CoA + CO2 + NADPH + H+ (R00706, EC 1.2.1.18). Catalysed by malonate-semialdehyde dehydrogenase (acetylating) / methylmalonate-semialdehyde dehydrogenase: UMN179_01458.
  beta-Alanine <=> 3-Oxopropanoate. beta-Alanine + 2-Oxoglutarate <=> 3-Oxopropanoate + L-Glutamate (R00908, EC 2.6.1.19). Catalysed by 4-aminobutyrate aminotransferase: UMN179_01163.
  3-Aminopropanal => beta-Alanine. 3-Aminopropanal + NAD+ + H2O <=> beta-Alanine + NADH + H+ (R00904, EC 1.2.1.3). Catalysed by aldehyde dehydrogenase (NAD+): UMN179_01656.
  4-Aminobutyraldehyde => 4-Aminobutanoate. 4-Aminobutyraldehyde + NAD+ + H2O <=> 4-Aminobutanoate + NADH + H+ (R02549, EC 1.2.1.3). Catalysed by aldehyde dehydrogenase (NAD+): UMN179_01656.
